One subsystem of Gut microbiome atlas model msp_1340, a genome-scale metabolic model of unclassified Butyricimonas (metagenomic species pangenome msp_1340): 7 reactions.
The model file names no subsystems; reactions are grouped by the subsystem or pathway that their identifiers have in BiGG, VMH, KEGG or MetaCyc, so a group may be only a fragment of its pathway.

- Glycerone-phosphate -> Phosphate + H+ + 2-Oxopropanal in the cytosol. Glycerone-phosphate phospho-lyase (EC 4.2.3.3), no gene assigned.
- NADPH + H+ + 2-Oxopropanal -> NADP + Acetol in the cytosol. aldose reductase (methylglyoxal) (EC 1.1.1.-), no gene assigned.
- Acetate + Acetoacetyl-CoA <-> Acetyl-CoA + Acetoacetate in the cytosol. Acetoacetyl-CoA:acetate CoA-transferase (EC 2.8.3.8), no gene assigned.
- ATP + CoA + Propionate <-> ADP + Phosphate + Propionyl-CoA in the cytosol. Propanoate:CoA ligase (ADP-forming) (EC 6.2.1.13), no gene assigned.
- Phosphate + H+ + Propionyl-CoA <-> CoA + Propionyl phosphate in the cytosol. acetyl-CoA:phosphate acetyltransferase (EC 2.3.1.8), no gene assigned.
- ADP + Propionyl phosphate -> ATP + H+ + Propionate in the cytosol. ATP:acetate phosphotransferase (EC 2.7.2.1, 2.7.2.15), no gene assigned.
- Propionyl-CoA + Electron-transferring flavoprotein <-> Acrylyl-CoA + Reduced electron-transferring flavoprotein in the cytosol. Propanoyl-CoA:(acceptor) 2,3-oxidoreductase (EC 1.3.99.3), no gene assigned.

Subsystem: Propanoate metabolism